Pathway: alpha-Linolenic acid metabolism - Nitrosomonas communis
KEGG pathway nco00592
Organism: Nitrosomonas communis (Prokaryotes > Bacteria > Betaproteobacteria > Nitrosomonas)
Derived from the reference map by orthology, which does not show that the pathway is active here.
Class: Metabolism > Lipid metabolism

Reactions
3-Oxo-OPC8-CoA => OPC6-CoA. OPC6-CoA + Acetyl-CoA <=> CoA + 3-Oxo-OPC8-CoA (R07891, EC 2.3.1.16). Catalysed by acetyl-CoA acyltransferase: AAW31_14955.
3-Oxo-OPC6-CoA => OPC4-CoA. OPC4-CoA + Acetyl-CoA <=> CoA + 3-Oxo-OPC6-CoA (R07895, EC 2.3.1.16). Catalysed by acetyl-CoA acyltransferase: AAW31_14955.
3-Oxo-OPC4-CoA => (+)-7-Isojasmonic acid CoA. (+)-7-Isojasmonic acid CoA + Acetyl-CoA <=> CoA + 3-Oxo-OPC4-CoA (R07899, EC 2.3.1.16). Catalysed by acetyl-CoA acyltransferase: AAW31_14955.
